Organism: Aureimonas ureilytica. Proteins placed by automatic annotation (unreviewed entries).

Member: trehalose-phosphatase (EC 3.1.3.12). Genes: NS365_10180 (A0A175RPV8)
  alpha,alpha-trehalose 6-phosphate + H2O = alpha,alpha-trehalose + phosphate [RHEA:23420]
Other members. Genes: NS365_03575 (A0A175RVB3)

Pathway: trehalose biosynthesis (glycan biosynthesis) in Aureimonas ureilytica.
